2754045.3 (emmamglass/ProbioticsAndWomensHealth): Xylene degradation
Organism: Aeromicrobium phoceense
8 reactions and 3 genes.
The model file names no subsystems; reactions are grouped by the subsystem or pathway that their identifiers have in BiGG, VMH, KEGG or MetaCyc, so a group may be only a fragment of its pathway.
The model names genes by KEGG entries, such as amq:AMETH_2411. These are probably homologs, not this organism's own genes.

- 2-Hydroxy-5-methyl-cis,cis-muconic semialdehyde + H2O -> 2-Hydroxy-cis-hex-2,4-dienoate + Formate + H+ in the cytosol. 2-Hydroxy-5-methyl-cis,cis-muconic-semialdehyde formylhydrolase (EC 3.7.1.9), encoded by amq:AMETH_2411.
- Toluate + NADPH + O2 + H+ -> 4-Methylcyclohexa-3,5-diene-1,2-cis-diol-1-carboxylic acid + NADP in the cytosol. rxn03603 (EC 1.14.12.-), encoded by rhk:Kim5_CH01086.
- o-Toluate + NADH + O2 + H+ -> 1,2-Dihydroxy-6-methylcyclohexa-3,5-dienecarboxylate + NAD in the cytosol. rxn03728 (EC 1.14.12.-), encoded by rhk:Kim5_CH01086.
- NADH + O2 + H+ + Toluate -> 4-Methylcyclohexa-3,5-diene-1,2-cis-diol-1-carboxylic acid + NAD in the cytosol. benzoate 1,2-dioxygenase (EC 1.14.12.-), encoded by rhk:Kim5_CH01086.
- m-toluate + NADH + O2 + H+ -> 1,2-Dihydroxy-3-methylcyclohexa-3,5-dienecarboxylate + NAD in the cytosol. benzoate 1,2-dioxygenase (EC 1.14.12.-), encoded by rhk:Kim5_CH01086.
- 4-Tolylcarbinol + NAD <-> p-Tolualdehyde + NADH + H+ in the cytosol. 4-Methylbenzyl alcohol:NAD+ oxidoreductase (EC 1.1.1.90), encoded by psul:AU252_00360.
- 2-Methylbenzyl alcohol + NAD <-> o-Tolualdehyde + NADH + H+ in the cytosol. rxn03650 (EC 1.1.1.90), encoded by psul:AU252_00360.
- 3-methylbenzylalcohol + NAD <-> m-Tolualdehyde + NADH + H+ in the cytosol. Benzyl alcohol dehydrogenase (EC 1.1.1.90), encoded by psul:AU252_00360.